# Phytohormone action > jasmonic acid > perception and signal transduction > receptor complex

Organism: Chenopodium quinoa
Source: MapMan bin assignment (PLAZA 5.0)

Phytohormone action > jasmonic acid > perception and signal transduction > receptor complex > component COI (4):
AUR62010874, AUR62012205, AUR62021387, LOC110699231

Phytohormone action > jasmonic acid > perception and signal transduction > receptor complex > component JAZ (3):
LOC110684410, LOC110688060, LOC110715732

Identifier: 11.7.2.1
Parent bin: Phytohormone action > jasmonic acid > perception and signal transduction
Child terms with annotated genes: Phytohormone action > jasmonic acid > perception and signal transduction > receptor complex > component COI (4); Phytohormone action > jasmonic acid > perception and signal transduction > receptor complex > component JAZ (3)
